Clusters of the STRING functional association network
Organism: Citrus x clementina

Mixed, incl. Transport and Golgi organisation 2: V4SA16_9ROSI, V4SLH2_9ROSI, V4U6N3_9ROSI, V4U9L8_9ROSI, V4VWW2_9ROSI
Mixed, incl. AN1-like Zinc finger, and CLASP N terminal: V4S3V9_9ROSI, V4S761_9ROSI, V4S7E9_9ROSI, V4SLD5_9ROSI, V4TKS6_9ROSI, V4TQK5_9ROSI, V4U293_9ROSI, V4UDI2_9ROSI, V4UFV7_9ROSI, V4UP04_9ROSI, V4UWX5_9ROSI, V4W2U2_9ROSI
Mixed, incl. CLASP N terminal, and AN1-like Zinc finger: V4S7E9_9ROSI, V4SLD5_9ROSI, V4TQK5_9ROSI, V4U293_9ROSI, V4UFV7_9ROSI, V4UWX5_9ROSI, V4W2U2_9ROSI
AN1-like Zinc finger: V4S3V9_9ROSI, V4S761_9ROSI, V4TKS6_9ROSI, V4UDI2_9ROSI, V4UP04_9ROSI
Mixed, incl. Bifunctional inhibitor/plant lipid transfer protein/seed storage helical domain, and Protein of unknown function (DUF642): V4RIH6_9ROSI, V4RL89_9ROSI, V4S0E5_9ROSI, V4S0Q4_9ROSI, V4S1I7_9ROSI, V4S2Z2_9ROSI, V4S4T6_9ROSI, V4S5P9_9ROSI, V4S5S9_9ROSI, V4S777_9ROSI, V4SE91_9ROSI, V4SGG5_9ROSI, V4SH95_9ROSI, V4SMV0_9ROSI, V4SQP9_9ROSI, V4STA7_9ROSI, V4SUY3_9ROSI, V4SUZ3_9ROSI, V4SYN9_9ROSI, V4SZY8_9ROSI, V4SZZ1_9ROSI, V4T2Z9_9ROSI, V4T4Q2_9ROSI, V4T5X7_9ROSI, V4T6B6_9ROSI, V4TEH0_9ROSI, V4TEZ7_9ROSI, V4THM7_9ROSI, V4TIT9_9ROSI, V4TJL3_9ROSI, V4TMC2_9ROSI, V4TMG9_9ROSI, V4TQW5_9ROSI, V4TX62_9ROSI, V4TYJ0_9ROSI, V4U1V4_9ROSI, V4U375_9ROSI, V4U3J0_9ROSI, V4U612_9ROSI, V4U7I9_9ROSI, V4U8S1_9ROSI, V4U9V0_9ROSI, V4UC19_9ROSI, V4UCA6_9ROSI, V4UCC5_9ROSI, V4UCV0_9ROSI, V4UDV3_9ROSI, V4UEI3_9ROSI, V4UHA8_9ROSI, V4ULY2_9ROSI, V4UM83_9ROSI, V4UQF4_9ROSI, V4USZ2_9ROSI, V4UTS3_9ROSI, V4V284_9ROSI, V4VBG3_9ROSI, V4VUA4_9ROSI, V4W2X0_9ROSI, V4WFG7_9ROSI
Mixed, incl. Bifunctional inhibitor/plant lipid transfer protein/seed storage helical domain, and Protein of unknown function (DUF642): V4RIH6_9ROSI, V4RL89_9ROSI, V4S0E5_9ROSI, V4S0Q4_9ROSI, V4S1I7_9ROSI, V4S4T6_9ROSI, V4S5P9_9ROSI, V4S5S9_9ROSI, V4S777_9ROSI, V4SGG5_9ROSI, V4SMV0_9ROSI, V4SQP9_9ROSI, V4STA7_9ROSI, V4SUZ3_9ROSI, V4SYN9_9ROSI, V4SZY8_9ROSI, V4SZZ1_9ROSI, V4T4Q2_9ROSI, V4T5X7_9ROSI, V4T6B6_9ROSI, V4TEH0_9ROSI, V4TEZ7_9ROSI, V4THM7_9ROSI, V4TIT9_9ROSI, V4TJL3_9ROSI, V4TMC2_9ROSI, V4TMG9_9ROSI, V4TQW5_9ROSI, V4TX62_9ROSI, V4TYJ0_9ROSI, V4U3J0_9ROSI, V4U612_9ROSI, V4U7I9_9ROSI, V4U8S1_9ROSI, V4U9V0_9ROSI, V4UC19_9ROSI, V4UCA6_9ROSI, V4UCC5_9ROSI, V4UCV0_9ROSI, V4UDV3_9ROSI, V4UEI3_9ROSI, V4UHA8_9ROSI, V4ULY2_9ROSI, V4UM83_9ROSI, V4UQF4_9ROSI, V4USZ2_9ROSI, V4UTS3_9ROSI, V4V284_9ROSI, V4VBG3_9ROSI, V4VUA4_9ROSI, V4W2X0_9ROSI, V4WFG7_9ROSI
Mostly uncharacterized, incl. Hydrophobic seed protein domain, and Protein of unknown function (DUF642): V4RIH6_9ROSI, V4RL89_9ROSI, V4S0E5_9ROSI, V4S0Q4_9ROSI, V4S1I7_9ROSI, V4S5P9_9ROSI, V4SGG5_9ROSI, V4SMV0_9ROSI, V4SQP9_9ROSI, V4STA7_9ROSI, V4SUZ3_9ROSI, V4SYN9_9ROSI, V4SZY8_9ROSI, V4SZZ1_9ROSI, V4T4Q2_9ROSI, V4T5X7_9ROSI, V4TEH0_9ROSI, V4TEZ7_9ROSI, V4THM7_9ROSI, V4TIT9_9ROSI, V4TMG9_9ROSI, V4TQW5_9ROSI, V4TX62_9ROSI, V4TYJ0_9ROSI, V4U3J0_9ROSI, V4U612_9ROSI, V4U7I9_9ROSI, V4U8S1_9ROSI, V4U9V0_9ROSI, V4UC19_9ROSI, V4UCA6_9ROSI, V4UCC5_9ROSI, V4UCV0_9ROSI, V4UEI3_9ROSI, V4ULY2_9ROSI, V4UM83_9ROSI, V4USZ2_9ROSI, V4UTS3_9ROSI, V4V284_9ROSI, V4VBG3_9ROSI, V4VUA4_9ROSI, V4W2X0_9ROSI, V4WFG7_9ROSI
Mixed, incl. Plant lipid transfer protein / seed storage protein / trypsin-alpha amylase inhibitor domain family, and Protein of unknown function (DUF642): V4RIH6_9ROSI, V4RL89_9ROSI, V4S0E5_9ROSI, V4S0Q4_9ROSI, V4S5P9_9ROSI, V4SGG5_9ROSI, V4SMV0_9ROSI, V4SQP9_9ROSI, V4STA7_9ROSI, V4SUZ3_9ROSI, V4SYN9_9ROSI, V4SZY8_9ROSI, V4SZZ1_9ROSI, V4T4Q2_9ROSI, V4T5X7_9ROSI, V4TEH0_9ROSI, V4TEZ7_9ROSI, V4THM7_9ROSI, V4TIT9_9ROSI, V4TMG9_9ROSI, V4TQW5_9ROSI, V4TX62_9ROSI, V4U3J0_9ROSI, V4U612_9ROSI, V4U7I9_9ROSI, V4U8S1_9ROSI, V4U9V0_9ROSI, V4UC19_9ROSI, V4UCA6_9ROSI, V4UCC5_9ROSI, V4UCV0_9ROSI, V4UEI3_9ROSI, V4ULY2_9ROSI, V4USZ2_9ROSI, V4V284_9ROSI, V4VUA4_9ROSI, V4W2X0_9ROSI, V4WFG7_9ROSI
Mostly uncharacterized, incl. Transcription factor PRE, and Hydrophobic seed protein domain: V4RIH6_9ROSI, V4RL89_9ROSI, V4S0E5_9ROSI, V4S0Q4_9ROSI, V4S5P9_9ROSI, V4SGG5_9ROSI, V4SMV0_9ROSI, V4SQP9_9ROSI, V4STA7_9ROSI, V4SUZ3_9ROSI, V4SZZ1_9ROSI, V4T5X7_9ROSI, V4TEH0_9ROSI, V4TEZ7_9ROSI, V4THM7_9ROSI, V4TMG9_9ROSI, V4TQW5_9ROSI, V4TX62_9ROSI, V4U3J0_9ROSI, V4U7I9_9ROSI, V4U8S1_9ROSI, V4U9V0_9ROSI, V4UC19_9ROSI, V4UCA6_9ROSI, V4UCC5_9ROSI, V4UCV0_9ROSI, V4UEI3_9ROSI, V4ULY2_9ROSI, V4USZ2_9ROSI, V4V284_9ROSI, V4VUA4_9ROSI, V4W2X0_9ROSI
Mostly uncharacterized, incl. Transcription factor PRE, and Protein of unknown function (DUF642): V4RIH6_9ROSI, V4S0E5_9ROSI, V4S5P9_9ROSI, V4SGG5_9ROSI, V4STA7_9ROSI, V4SUZ3_9ROSI, V4SZZ1_9ROSI, V4T5X7_9ROSI, V4TEH0_9ROSI, V4TEZ7_9ROSI, V4TMG9_9ROSI, V4TQW5_9ROSI, V4U3J0_9ROSI, V4U7I9_9ROSI, V4U8S1_9ROSI, V4U9V0_9ROSI, V4UCA6_9ROSI, V4UCV0_9ROSI, V4UEI3_9ROSI, V4ULY2_9ROSI, V4USZ2_9ROSI, V4V284_9ROSI, V4VUA4_9ROSI
Mostly uncharacterized, incl. Transcription factor PRE, and Non-specific lipid-transfer protein type 2: V4RIH6_9ROSI, V4S0E5_9ROSI, V4STA7_9ROSI, V4SUZ3_9ROSI, V4TEH0_9ROSI, V4TEZ7_9ROSI, V4TQW5_9ROSI, V4U3J0_9ROSI, V4U7I9_9ROSI, V4U8S1_9ROSI, V4UCA6_9ROSI, V4USZ2_9ROSI
Mixed, incl. Protein of unknown function (DUF642), and B-cell receptor-associated protein 29/31: V4S0E5_9ROSI, V4SUZ3_9ROSI, V4TEH0_9ROSI, V4TQW5_9ROSI, V4U3J0_9ROSI, V4UCA6_9ROSI, V4USZ2_9ROSI
Alpha/beta knot methyltransferases, and tRNA methylthiolation: V4SG52_9ROSI, V4SP27_9ROSI, V4T9Y4_9ROSI, V4TQS4_9ROSI, V4WAK5_9ROSI
Mixed, incl. Transcription factor PRE, and Magnesium transporter NIPA: V4S5P9_9ROSI, V4SGG5_9ROSI, V4SZZ1_9ROSI, V4T5X7_9ROSI, V4TMG9_9ROSI, V4U9V0_9ROSI, V4UCV0_9ROSI, V4UEI3_9ROSI, V4ULY2_9ROSI, V4V284_9ROSI
Mixed, incl. Magnesium transporter NIPA, and Rapid ALkalinization Factor: V4S5P9_9ROSI, V4T5X7_9ROSI, V4UCV0_9ROSI, V4UEI3_9ROSI, V4V284_9ROSI
Mixed, incl. Response to mannitol, and Helix-loop-helix DNA-binding domain: V4RL89_9ROSI, V4S0Q4_9ROSI, V4SMV0_9ROSI, V4SQP9_9ROSI, V4THM7_9ROSI, V4UCC5_9ROSI, V4W2X0_9ROSI
Mixed, incl. Lipid-binding, and Hydrophobic seed protein domain: V4SYN9_9ROSI, V4SZY8_9ROSI, V4T4Q2_9ROSI, V4TIT9_9ROSI, V4WFG7_9ROSI
Mixed, incl. Protein of unknown function DUF1666, and B-cell receptor-associated protein 29/31: V4S1I7_9ROSI, V4TYJ0_9ROSI, V4UM83_9ROSI, V4UTS3_9ROSI, V4VBG3_9ROSI
Mixed, incl. Protein BIC, and Non-specific lipid-transfer protein type 2: V4S5S9_9ROSI, V4T6B6_9ROSI, V4TMC2_9ROSI, V4UDV3_9ROSI, V4UHA8_9ROSI
Mixed, incl. Regulation of cell wall pectin metabolic process, and Protein localization to endoplasmic reticulum exit site: V4S2Z2_9ROSI, V4SE91_9ROSI, V4SUY3_9ROSI, V4T2Z9_9ROSI, V4U375_9ROSI
Mixed, incl. Alpha-Amylase Inhibitors (AAI), Lipid Transfer (LT) and Seed Storage (SS) Protein, and Hydrophobic seed protein domain: V4RZP5_9ROSI, V4S963_9ROSI, V4T129_9ROSI, V4TFZ2_9ROSI, V4TY71_9ROSI, V4VN97_9ROSI
Mixed, incl. Synthesis of Lipoxins (LX), and C1-like domain superfamily: V4SE79_9ROSI, V4SJB5_9ROSI, V4U3N8_9ROSI, V4UA66_9ROSI, V4VAI4_9ROSI
Mixed, incl. Hydrophobic seed protein domain, and Enzyme-linked receptor protein signaling pathway: V4RIG9_9ROSI, V4SA49_9ROSI, V4SG28_9ROSI, V4T3G1_9ROSI, V4UNK8_9ROSI
Strictosidine synthase, and Exonuclease, RNase T/DNA polymerase III: V4RRY8_9ROSI, V4S6H1_9ROSI, V4SE78_9ROSI, V4SI60_9ROSI, V4SIP3_9ROSI, V4SJ90_9ROSI, V4SQ45_9ROSI, V4SQ56_9ROSI, V4ST51_9ROSI, V4T9C7_9ROSI, V4T9J4_9ROSI, V4T9K5_9ROSI, V4T9L0_9ROSI, V4T9L6_9ROSI, V4TAW9_9ROSI, V4TE99_9ROSI, V4TEA3_9ROSI, V4TEZ1_9ROSI, V4TF26_9ROSI, V4TK79_9ROSI, V4TMF8_9ROSI, V4TQU8_9ROSI, V4TY67_9ROSI, V4TZF3_9ROSI, V4TZP6_9ROSI, V4U4E7_9ROSI, V4U4H3_9ROSI, V4U5C6_9ROSI, V4U9K0_9ROSI, V4UCB0_9ROSI, V4UDE4_9ROSI, V4UGT4_9ROSI, V4UIS8_9ROSI, V4UP15_9ROSI, V4UR99_9ROSI, V4VC66_9ROSI, V4VC71_9ROSI, V4VZN4_9ROSI, V4W1C4_9ROSI, V4WH83_9ROSI
Strictosidine synthase, and Exonuclease domain in DNA-polymerase alpha and epsilon chain, ribonuclease T and other exonucleases: V4SE78_9ROSI, V4SIP3_9ROSI, V4SJ90_9ROSI, V4SQ45_9ROSI, V4SQ56_9ROSI, V4ST51_9ROSI, V4T9C7_9ROSI, V4T9J4_9ROSI, V4T9K5_9ROSI, V4T9L0_9ROSI, V4T9L6_9ROSI, V4TAW9_9ROSI, V4TE99_9ROSI, V4TEA3_9ROSI, V4TEZ1_9ROSI, V4TF26_9ROSI, V4TK79_9ROSI, V4TMF8_9ROSI, V4TQU8_9ROSI, V4TY67_9ROSI, V4TZP6_9ROSI, V4U4E7_9ROSI, V4U4H3_9ROSI, V4U5C6_9ROSI, V4UGT4_9ROSI, V4UIS8_9ROSI, V4UP15_9ROSI, V4UR99_9ROSI, V4VC71_9ROSI, V4VZN4_9ROSI, V4W1C4_9ROSI, V4WH83_9ROSI
Mixed, incl. BURP domain, and Ctr copper transporter: V4SQ24_9ROSI, V4TA84_9ROSI, V4TLJ4_9ROSI, V4U946_9ROSI, V4VGJ6_9ROSI
Mixed, incl. Domain in FBox and BRCT domain containing plant proteins, and PADRE domain: V4U4P5_9ROSI, V4UDJ6_9ROSI, V4UDQ8_9ROSI, V4UTB3_9ROSI, V4UVZ8_9ROSI
Mostly uncharacterized, incl. Protein PHOX1-4, and XS domain: V4RJB4_9ROSI, V4SYK5_9ROSI, V4T105_9ROSI, V4TG16_9ROSI, V4TRN7_9ROSI, V4TS45_9ROSI, V4U0K6_9ROSI, V4U1T9_9ROSI, V4U4L6_9ROSI, V4UB09_9ROSI, V4UTR7_9ROSI
Mixed, incl. Nucleotide-activated protein kinase complex, and Plant protein of unknown function: V4SYK5_9ROSI, V4TG16_9ROSI, V4TRN7_9ROSI, V4TS45_9ROSI, V4UB09_9ROSI
Strictosidine synthase, and Exonuclease domain in DNA-polymerase alpha and epsilon chain, ribonuclease T and other exonucleases: V4SE78_9ROSI, V4SIP3_9ROSI, V4SQ45_9ROSI, V4SQ56_9ROSI, V4ST51_9ROSI, V4T9C7_9ROSI, V4T9J4_9ROSI, V4T9K5_9ROSI, V4T9L0_9ROSI, V4TAW9_9ROSI, V4TE99_9ROSI, V4TEA3_9ROSI, V4TEZ1_9ROSI, V4TF26_9ROSI, V4TK79_9ROSI, V4TQU8_9ROSI, V4U4E7_9ROSI, V4U4H3_9ROSI, V4U5C6_9ROSI, V4UGT4_9ROSI, V4UP15_9ROSI, V4UR99_9ROSI, V4VZN4_9ROSI, V4W1C4_9ROSI, V4WH83_9ROSI
Mixed, incl. Glutamate receptor activity, and MORF/ORRM1/DAG-like: V4RMM4_9ROSI, V4S6E5_9ROSI, V4SG94_9ROSI, V4T2M5_9ROSI, V4TGY7_9ROSI, V4U0A9_9ROSI, V4U1F5_9ROSI, V4UA84_9ROSI, V4UKL3_9ROSI, V4UM44_9ROSI, V4UM49_9ROSI, V4W0E8_9ROSI
Mixed, incl. Glutamate receptor activity, and Protein of unknown function DUF761, plant: V4RMM4_9ROSI, V4SG94_9ROSI, V4T2M5_9ROSI, V4U0A9_9ROSI, V4U1F5_9ROSI, V4UA84_9ROSI, V4UM44_9ROSI
Strictosidine synthase, and Poly A polymerase head domain: V4SQ45_9ROSI, V4ST51_9ROSI, V4T9J4_9ROSI, V4T9L0_9ROSI, V4TAW9_9ROSI, V4TE99_9ROSI, V4TEZ1_9ROSI, V4TF26_9ROSI, V4TK79_9ROSI, V4TQU8_9ROSI, V4UGT4_9ROSI, V4VZN4_9ROSI, V4WH83_9ROSI
Mixed, incl. MORF/ORRM1/DAG-like, and Lipid-binding: V4S6E5_9ROSI, V4TGY7_9ROSI, V4UKL3_9ROSI, V4UM49_9ROSI, V4W0E8_9ROSI
Strictosidine synthase, and Regulation of apoptotic process: V4SQ45_9ROSI, V4ST51_9ROSI, V4T9J4_9ROSI, V4TF26_9ROSI, V4TQU8_9ROSI, V4UGT4_9ROSI, V4VZN4_9ROSI
Mixed, incl. UspA, and Gnk2-homologous domain: V4T1R6_9ROSI, V4TN32_9ROSI, V4UBF6_9ROSI, V4W574_9ROSI, V4WI64_9ROSI
Mostly uncharacterized, incl. At1g76070-like, and Protein of unknown function DUF1666: V4S0Q7_9ROSI, V4SA17_9ROSI, V4SY21_9ROSI, V4T1R9_9ROSI, V4TAC5_9ROSI, V4TUK9_9ROSI, V4TVV8_9ROSI, V4U0V4_9ROSI, V4U131_9ROSI, V4UPW5_9ROSI, V4VSE7_9ROSI
Mixed, incl. Protein of unknown function DUF1666, and Non-specific lipid-transfer protein type 2: V4SA17_9ROSI, V4SY21_9ROSI, V4T1R9_9ROSI, V4TVV8_9ROSI, V4U0V4_9ROSI
Mixed, incl. Protein of unknown function (DUF740), and Domain of unknown function DUF4408: V4RIG0_9ROSI, V4SPB0_9ROSI, V4T271_9ROSI, V4TPM2_9ROSI, V4UEF0_9ROSI
Transcription factor IBH1-like, and Helix-loop-helix DNA-binding domain: V4SGJ6_9ROSI, V4SUE9_9ROSI, V4T606_9ROSI, V4TT54_9ROSI, V4W5A6_9ROSI
